Novobiocin biosynthesis - Hypericibacter terrae
KEGG pathway htq00401
Organism: Hypericibacter terrae (Prokaryotes > Bacteria > Alphaproteobacteria > Hypericibacter)
Derived from the reference map by orthology, which does not show that the pathway is active here.
Class: Metabolism > Biosynthesis of other secondary metabolites

[Reactions]
* L-Tyrosine <=> 3-(4-Hydroxyphenyl)pyruvate. L-Tyrosine + 2-Oxoglutarate <=> 3-(4-Hydroxyphenyl)pyruvate + L-Glutamate (R00734, EC 2.6.1.1, 2.6.1.9). Catalysed by aspartate aminotransferase: aatA (FRZ44_09980), FRZ44_50280; histidinol-phosphate aminotransferase: hisC (FRZ44_46590).
* Prephenate => 3-(4-Hydroxyphenyl)pyruvate. Prephenate + NAD+ <=> 3-(4-Hydroxyphenyl)pyruvate + CO2 + NADH + H+ (R01728, EC 1.3.1.12). Catalysed by cyclohexadieny/prephenate dehydrogenase: FRZ44_46580.
